Lanosterol biosynthesis in Glarea lozoyensis ATCC 20868

Class: Terpene metabolism. Proteins placed by automatic annotation (unreviewed entries).

Sub-pathway: lanosterol from farnesyl diphosphate
Step 1 of 3: squalene synthase (EC 2.5.1.21). Genes: GLAREA_11903 (S3DII4)
  2 (2E,6E)-farnesyl diphosphate + NADPH + H(+) = squalene + 2 diphosphate + NADP(+) [RHEA:32295]
  2 (2E,6E)-farnesyl diphosphate + NADH + H(+) = squalene + 2 diphosphate + NAD(+) [RHEA:32299]
Step 2 of 3: squalene monooxygenase (EC 1.14.14.17). Genes: GLAREA_08350 (S3DCS5)
  squalene + reduced [NADPH--hemoprotein reductase] + O2 = (S)-2,3-epoxysqualene + oxidized [NADPH--hemoprotein reductase] + H2O + H(+) [RHEA:25282]
